Organism: Oryza glaberrima
Source: PlantRegMap
Method: promoter motif matches that lie in conserved elements or pass the FunTFBS conservation filter

Targets with a functional binding site (FunTFBS) (60):
EPlOGLG00000007512 EPlOGLG00000009457 EPlOGLG00000018644 EPlOGLG00000019084 EPlOGLG00000020061 EPlOGLG00000020124 EPlOGLG00000021167 EPlOGLG00000025955 EPlOGLG00000026731 EPlOGLG00000029705 EPlOGLG00000029857 EPlOGLG00000036148 EPlOGLG00000038053 EPlOGLG00000038343 EPlOGLG00000038878 EPlOGLG00000038895 EPlOGLG00000039062 EPlOGLG00000039192 EPlOGLG00000039589 ORGLA01G0023900 ORGLA01G0060700 ORGLA01G0104900 ORGLA01G0115800 ORGLA01G0138000 ORGLA01G0175900
ORGLA01G0255900 ORGLA01G0310500 ORGLA01G0321500 ORGLA01G0322300 ORGLA01G0329900 ORGLA01G0380100 ORGLA02G0024500 ORGLA02G0334100 ORGLA03G0056600 ORGLA03G0117600 ORGLA03G0157400 ORGLA03G0178700 ORGLA03G0277200 ORGLA04G0088900 ORGLA04G0112200 ORGLA04G0141900 ORGLA04G0142400 ORGLA05G0076500 ORGLA05G0078700 ORGLA06G0092400 ORGLA06G0200300 ORGLA06G0216000 ORGLA06G0286400 ORGLA07G0036600 ORGLA08G0013700
ORGLA08G0103700 ORGLA08G0123300 ORGLA08G0223700 ORGLA09G0166300 ORGLA10G0107200 ORGLA11G0124900 ORGLA11G0147000 ORGLA12G0055100 ORGLA12G0082900 ORGLA12G0197200

Targets with a motif in a conserved element (437):
EPlOGLG00000001303, EPlOGLG00000001474, EPlOGLG00000001965, EPlOGLG00000001995, EPlOGLG00000004454, EPlOGLG00000004463, EPlOGLG00000004973, EPlOGLG00000005777, EPlOGLG00000006279, EPlOGLG00000006285, EPlOGLG00000007186, EPlOGLG00000007203, EPlOGLG00000007217, EPlOGLG00000007236, EPlOGLG00000007272, EPlOGLG00000007316, EPlOGLG00000007492, EPlOGLG00000007525, EPlOGLG00000007559, EPlOGLG00000007878, EPlOGLG00000007884, EPlOGLG00000009119, EPlOGLG00000009758, EPlOGLG00000009939, EPlOGLG00000010376,
EPlOGLG00000010444, EPlOGLG00000011397, EPlOGLG00000011402, EPlOGLG00000011417, EPlOGLG00000011460, EPlOGLG00000013030, EPlOGLG00000013187, EPlOGLG00000013573, EPlOGLG00000013741, EPlOGLG00000014605, EPlOGLG00000015006, EPlOGLG00000015007, EPlOGLG00000015028, EPlOGLG00000015571, EPlOGLG00000016188, EPlOGLG00000016580, EPlOGLG00000016677, EPlOGLG00000016748, EPlOGLG00000017181, EPlOGLG00000017889, EPlOGLG00000017987, EPlOGLG00000018274, EPlOGLG00000018290, EPlOGLG00000019706, EPlOGLG00000019797,
EPlOGLG00000019918, EPlOGLG00000019925, EPlOGLG00000019936, EPlOGLG00000020019, EPlOGLG00000020076, EPlOGLG00000020136, EPlOGLG00000020137, EPlOGLG00000020156, EPlOGLG00000020158, EPlOGLG00000020221, EPlOGLG00000020286, EPlOGLG00000020293, EPlOGLG00000020797, EPlOGLG00000021060, EPlOGLG00000021380, EPlOGLG00000021416, EPlOGLG00000021428, EPlOGLG00000021919, EPlOGLG00000022616, EPlOGLG00000022790, EPlOGLG00000023104, EPlOGLG00000024241, EPlOGLG00000024447, EPlOGLG00000024955, EPlOGLG00000025041,
EPlOGLG00000025278, EPlOGLG00000025342, EPlOGLG00000025588, EPlOGLG00000026021, EPlOGLG00000027006, EPlOGLG00000027220, EPlOGLG00000027781, EPlOGLG00000028736, EPlOGLG00000029350, EPlOGLG00000029448, EPlOGLG00000029450, EPlOGLG00000029844, EPlOGLG00000029926, EPlOGLG00000030291, EPlOGLG00000030419, EPlOGLG00000030788, EPlOGLG00000030799, EPlOGLG00000030912, EPlOGLG00000030927, EPlOGLG00000031258, EPlOGLG00000031701, EPlOGLG00000031890, EPlOGLG00000032380, EPlOGLG00000032396, EPlOGLG00000032400,
EPlOGLG00000032693, EPlOGLG00000032819, EPlOGLG00000032822, EPlOGLG00000033018, EPlOGLG00000033871, EPlOGLG00000034172, EPlOGLG00000036195, EPlOGLG00000036210, EPlOGLG00000036247, EPlOGLG00000036573, EPlOGLG00000036708, EPlOGLG00000037426, EPlOGLG00000038183, EPlOGLG00000038353, EPlOGLG00000038658, EPlOGLG00000038687, EPlOGLG00000038929, EPlOGLG00000039280, EPlOGLG00000040719, EPlOGLG00000040833, EPlOGLG00000040976, ORGLA01G0004100, ORGLA01G0004400, ORGLA01G0007700, ORGLA01G0016000,
ORGLA01G0019700, ORGLA01G0019900, ORGLA01G0022300, ORGLA01G0030200, ORGLA01G0047100, ORGLA01G0053100, ORGLA01G0056400, ORGLA01G0057700, ORGLA01G0061400, ORGLA01G0071200, ORGLA01G0083600, ORGLA01G0101000, ORGLA01G0113000, ORGLA01G0121700, ORGLA01G0124000, ORGLA01G0133100, ORGLA01G0144400, ORGLA01G0154900, ORGLA01G0172900, ORGLA01G0173000, ORGLA01G0182500, ORGLA01G0191600, ORGLA01G0193600, ORGLA01G0197500, ORGLA01G0204000,
ORGLA01G0218600, ORGLA01G0219300, ORGLA01G0234900, ORGLA01G0243100, ORGLA01G0253700, ORGLA01G0257300, ORGLA01G0261300, ORGLA01G0283200, ORGLA01G0305900, ORGLA01G0310700, ORGLA01G0325400, ORGLA01G0325900, ORGLA01G0332500, ORGLA01G0338500, ORGLA01G0359900, ORGLA01G0361000, ORGLA01G0361100, ORGLA01G0361200, ORGLA01G0388300, ORGLA01G0388400, ORGLA01G0390700, ORGLA01G0398500, ORGLA01G0401100, ORGLA02G0024700, ORGLA02G0028900,
ORGLA02G0044100, ORGLA02G0056200, ORGLA02G0057700, ORGLA02G0071100, ORGLA02G0071400, ORGLA02G0076800, ORGLA02G0100200, ORGLA02G0139400, ORGLA02G0184500, ORGLA02G0201900, ORGLA02G0218400, ORGLA02G0227400, ORGLA02G0242000, ORGLA02G0248500, ORGLA02G0252200, ORGLA02G0263700, ORGLA02G0273100, ORGLA02G0282000, ORGLA02G0283500, ORGLA02G0285400, ORGLA02G0292800, ORGLA02G0297800, ORGLA02G0311800, ORGLA02G0312500, ORGLA02G0336200,
ORGLA03G0004100, ORGLA03G0011400, ORGLA03G0021000, ORGLA03G0066600, ORGLA03G0069200, ORGLA03G0071100, ORGLA03G0084700, ORGLA03G0096300, ORGLA03G0098700, ORGLA03G0099100, ORGLA03G0102200, ORGLA03G0111700, ORGLA03G0113000, ORGLA03G0113500, ORGLA03G0119800, ORGLA03G0133900, ORGLA03G0139600, ORGLA03G0142500, ORGLA03G0142800, ORGLA03G0191700, ORGLA03G0204300, ORGLA03G0205200, ORGLA03G0229600, ORGLA03G0231300, ORGLA03G0237700,
ORGLA03G0253700, ORGLA03G0292800, ORGLA03G0300000, ORGLA03G0302200, ORGLA03G0307400, ORGLA03G0330500, ORGLA03G0342600, ORGLA03G0343000, ORGLA03G0348300, ORGLA03G0360500, ORGLA03G0361300, ORGLA03G0361400, ORGLA03G0370800, ORGLA03G0371100, ORGLA03G0374900, ORGLA03G0382800, ORGLA03G0383600, ORGLA04G0002800, ORGLA04G0035100, ORGLA04G0046500, ORGLA04G0059700, ORGLA04G0072200, ORGLA04G0075500, ORGLA04G0079900, ORGLA04G0082800,
ORGLA04G0114100, ORGLA04G0120200, ORGLA04G0131000, ORGLA04G0142000, ORGLA04G0162500, ORGLA04G0165300, ORGLA04G0173300, ORGLA04G0174400, ORGLA04G0178200, ORGLA04G0178300, ORGLA04G0180300, ORGLA04G0186600, ORGLA04G0191200, ORGLA04G0203800, ORGLA04G0205100, ORGLA04G0206000, ORGLA04G0227600, ORGLA04G0229800, ORGLA04G0232400, ORGLA04G0233400, ORGLA04G0237200, ORGLA04G0243000, ORGLA04G0248800, ORGLA04G0270800, ORGLA05G0008000,
ORGLA05G0008700, ORGLA05G0031500, ORGLA05G0033000, ORGLA05G0046700, ORGLA05G0047200, ORGLA05G0048700, ORGLA05G0065800, ORGLA05G0114900, ORGLA05G0119600, ORGLA05G0139800, ORGLA05G0148100, ORGLA05G0149400, ORGLA05G0154300, ORGLA05G0158100, ORGLA05G0171200, ORGLA05G0189600, ORGLA05G0191800, ORGLA05G0200800, ORGLA05G0217300, ORGLA05G0219700, ORGLA05G0243200, ORGLA06G0020000, ORGLA06G0042400, ORGLA06G0044100, ORGLA06G0058400,
ORGLA06G0069800, ORGLA06G0073400, ORGLA06G0086900, ORGLA06G0092600, ORGLA06G0095000, ORGLA06G0096200, ORGLA06G0117500, ORGLA06G0123300, ORGLA06G0138900, ORGLA06G0160700, ORGLA06G0167000, ORGLA06G0167300, ORGLA06G0183600, ORGLA06G0187200, ORGLA06G0195100, ORGLA06G0218600, ORGLA06G0223200, ORGLA06G0223900, ORGLA06G0229000, ORGLA06G0230300, ORGLA06G0279700, ORGLA06G0287800, ORGLA07G0003400, ORGLA07G0016300, ORGLA07G0028400,
ORGLA07G0030200, ORGLA07G0031500, ORGLA07G0038600, ORGLA07G0042600, ORGLA07G0047700, ORGLA07G0066700, ORGLA07G0100200, ORGLA07G0100300, ORGLA07G0115700, ORGLA07G0127300, ORGLA07G0130300, ORGLA07G0160700, ORGLA07G0183500, ORGLA07G0187400, ORGLA07G0189900, ORGLA07G0192100, ORGLA07G0199300, ORGLA07G0203800, ORGLA07G0207700, ORGLA07G0230300, ORGLA07G0231300, ORGLA07G0250800, ORGLA07G0255400, ORGLA07G0263600, ORGLA07G0266900,
ORGLA08G0005400, ORGLA08G0011200, ORGLA08G0013300, ORGLA08G0028500, ORGLA08G0030500, ORGLA08G0036500, ORGLA08G0066900, ORGLA08G0071700, ORGLA08G0072300, ORGLA08G0074900, ORGLA08G0111500, ORGLA08G0112300, ORGLA08G0138700, ORGLA08G0146800, ORGLA08G0150500, ORGLA08G0163400, ORGLA08G0165500, ORGLA08G0170800, ORGLA08G0176400, ORGLA08G0178000, ORGLA08G0178300, ORGLA08G0195400, ORGLA08G0231300, ORGLA08G0234400, ORGLA09G0000700,
ORGLA09G0000800, ORGLA09G0028800, ORGLA09G0063600, ORGLA09G0076000, ORGLA09G0085400, ORGLA09G0088000, ORGLA09G0091500, ORGLA09G0115800, ORGLA09G0138100, ORGLA09G0139600, ORGLA09G0152000, ORGLA09G0167900, ORGLA10G0041200, ORGLA10G0072500, ORGLA10G0072700, ORGLA10G0072900, ORGLA10G0076700, ORGLA10G0087500, ORGLA10G0090200, ORGLA10G0105200, ORGLA10G0113300, ORGLA10G0115300, ORGLA10G0116700, ORGLA10G0126400, ORGLA10G0132600,
ORGLA10G0133100, ORGLA10G0135900, ORGLA10G0147600, ORGLA10G0157900, ORGLA10G0161800, ORGLA11G0029800, ORGLA11G0031800, ORGLA11G0044000, ORGLA11G0130200, ORGLA11G0141500, ORGLA11G0142400, ORGLA11G0168900, ORGLA11G0200500, ORGLA11G0214900, ORGLA11G0223300, ORGLA12G0007400, ORGLA12G0035400, ORGLA12G0044200, ORGLA12G0058000, ORGLA12G0061700, ORGLA12G0072100, ORGLA12G0094500, ORGLA12G0115100, ORGLA12G0117600, ORGLA12G0118300,
ORGLA12G0125800, ORGLA12G0133800, ORGLA12G0134800, ORGLA12G0134900, ORGLA12G0135800, ORGLA12G0139900, ORGLA12G0173500, ORGLA12G0173700, ORGLA12G0176000, ORGLA12G0190700, ORGLA12G0190800, ORGLA12G0200500

Regulon: ORGLA04G0192900 targets
